# Protein homeostasis > proteolysis > metallopeptidase activities > M48 families > zinc metalloprotease (OMA1)

Organism: Actinidia chinensis
Source: MapMan bin assignment (PLAZA 5.0)

Genes assigned to this bin (3):
- Actinidia13529
- Actinidia31796
- Actinidia32913

Identifier: 19.4.5.5.3
Parent bin: Protein homeostasis > proteolysis > metallopeptidase activities > M48 families
